Purine metabolism in Thermococcus eurythermalis
Subsystem of KBase model GCF_000769655.1, a genome-scale metabolic model of Thermococcus eurythermalis. It holds 28 reactions and 23 genes.
The model file names no subsystems; reactions are grouped by the subsystem or pathway that their identifiers have in BiGG, VMH, KEGG or MetaCyc, so a group may be only a fragment of its pathway.

- ATP + AMP + H+ <-> 2 ADP in the cytosol. ATP:AMP phosphotransferase (EC 2.7.4.3), encoded by TEU_RS10375.
- H+ + 5'-Phosphoribosyl-4-carboxy-5-aminoimidazole -> CO2 + AIR in the cytosol. 1-(5-Phospho-D-ribosyl)-5-amino-4-imidazolecarboxylate carboxy-lyase (EC 4.1.1.21), encoded by purE [TEU_RS00720] or purE [TEU_RS00720].
- ATP + 5'-Phosphoribosylformylglycinamidine <-> ADP + Phosphate + H+ + AIR in the cytosol. 2-(Formamido)-N1-(5-phosphoribosyl)acetamidine cyclo-ligase (ADP-forming) (EC 6.3.3.1), encoded by purM [TEU_RS00735].
- GTP + trdrd -> H2O + dGTP + trdox in the cytosol. 2'-Deoxyguanosine 5'-triphosphate:oxydized-thioredoxin 2'-oxidoreductase (EC 1.17.4.2), encoded by TEU_RS00845.
- ATP + dGDP <-> ADP + dGTP in the cytosol. ATP:dGDP phosphotransferase (EC 2.7.4.6), encoded by ndk [TEU_RS08875].
- 5-Hydroxy-2-oxo-4-ureido-2,5-dihydro-1H-imidazole-5-carboxylate -> CO2 + (R)-Allantoin in the cytosol. rxn04457, no gene assigned.
- H2O + L-Glutamine + PRPP -> PPi + L-Glutamate + H+ + 5-Phosphoribosylamine in the cytosol. 5-phosphoribosylamine:diphosphate phospho-alpha-D-ribosyltransferase (glutamate-amidating) (EC 2.4.2.14), encoded by purF [TEU_RS00745].
- ATP + Glycine + 5-Phosphoribosylamine -> ADP + Phosphate + H+ + GAR in the cytosol. 5-Phospho-D-ribosylamine:glycine ligase (ADP-forming) (EC 6.3.4.13), encoded by purD [TEU_RS00705].
- ATP + GDP <-> ADP + GTP in the cytosol. ATP:GDP phosphotransferase (EC 2.7.4.6), encoded by ndk [TEU_RS08875].
- GTP + L-Aspartate + IMP -> Phosphate + GDP + 2 H+ + Adenylosuccinate in the cytosol. IMP:L-aspartate ligase (GDP-forming) (EC 6.3.4.4), encoded by TEU_RS09755.
- Adenylosuccinate <-> AMP + Fumarate in the cytosol. N6-(1,2-dicarboxyethyl)AMP AMP-lyase (fumarate-forming) (EC 4.3.2.2), encoded by purB [TEU_RS10015].
- SAICAR <-> H+ + Fumarate + AICAR in the cytosol. 1-(5'-Phosphoribosyl)-5-amino-4-(N-succinocarboxamide)-imidazole AMP-lyase (EC 4.3.2.2), encoded by purB [TEU_RS10015].
- ATP + Formate + AICAR -> ADP + Phosphate + FAICAR in the cytosol. 5-formaminoimidazole-4-carboxamide-1-beta-D-ribofuranosyl 5'-monophosphate synthetase (EC 6.3.4.-, 6.3.4.23), no gene assigned.
- H2O + IMP <-> FAICAR in the cytosol. IMP 1,2-hydrolase (decyclizing) (EC 2.1.2.3, 3.5.4.10), encoded by (TEU_RS00650 and TEU_RS09300) or TEU_RS09305.
- PRPP + Guanine -> PPi + H+ + GMP in the cytosol. GMP:diphosphate 5-phospho-alpha-D-ribosyltransferase (EC 2.4.2.22, 2.4.2.7, 2.4.2.8), encoded by TEU_RS08660 and TEU_RS03655.
- ATP + H+ + GMP -> ADP + GDP in the cytosol. ATP:GMP phosphotransferase (EC 2.7.4.8), no gene assigned.
- ATP + L-Aspartate + 5'-Phosphoribosyl-4-carboxy-5-aminoimidazole -> ADP + Phosphate + H+ + SAICAR in the cytosol. 1-(5-Phosphoribosyl)-5-amino-4-carboxyimidazole:L-aspartate ligase (ADP-forming) (EC 6.3.2.6), encoded by TEU_RS09295 and purC [TEU_RS00740].
- PRPP + XAN -> PPi + H+ + XMP in the cytosol. XMP:pyrophosphate phosphoribosyltransferase (EC 2.4.2.22, 2.4.2.8), encoded by TEU_RS08660 and TEU_RS03655.
- H2O + NAD + IMP <-> NADH + H+ + XMP in the cytosol. IMP:NAD+ oxidoreductase (EC 1.1.1.205), encoded by guaB [TEU_RS00800].
- ATP + NH3 + XMP -> PPi + AMP + 3 H+ + GMP in the cytosol. Xanthosine-5'-phosphate:ammonia ligase (AMP-forming) (EC 6.3.4.1, 6.3.5.2), no gene assigned.
- ATP + IDP <-> ADP + ITP in the cytosol. ATP:IDP phosphotransferase (EC 2.7.4.6), encoded by ndk [TEU_RS08875].
- H2O + ADPribose -> AMP + 2 H+ + ribose-5-phosphate in the cytosol. ADPribose ribophosphohydrolase (EC 3.6.1.-, 3.6.1.13, 3.6.1.21), encoded by TEU_RS00205.
- ATP -> PPi + H+ + cAMP in the cytosol. ATP diphosphate-lyase (cyclizing; 3',5'-cyclic-AMP-forming) (EC 4.6.1.1), encoded by (cyaB [TEU_RS07290] and cyaB [TEU_RS09125]) or (cyaB [TEU_RS07290] and cyaB [TEU_RS09125]).
- ATP + H+ + dAMP <-> ADP + dADP in the cytosol. ATP:dAMP phosphotransferase (EC 2.7.4.11, 2.7.4.3), encoded by TEU_RS10375.
- ATP + dADP <-> ADP + dATP in the cytosol. ATP:dADP phosphotransferase (EC 2.7.4.6), encoded by ndk [TEU_RS08875].
- H2O + ATP + L-Glutamine + N-Formyl-GAR -> ADP + Phosphate + L-Glutamate + H+ + 5'-Phosphoribosylformylglycinamidine in the cytosol. 5'-Phosphoribosylformylglycinamide:L-glutamine amido-ligase (ADP-forming) (EC 6.3.5.3), encoded by purQ [TEU_RS00690] and purS [TEU_RS00695] and purL [TEU_RS00655].
- ATP + CO2 + NH3 <-> ADP + 2 H+ + Carbamoylphosphate in the cytosol. ATP:carbamate phosphotransferase (EC 2.7.2.2), encoded by arcC [TEU_RS01515].
- ATP + trdrd -> H2O + dATP + trdox in the cytosol. 2'-Deoxyadenosine 5'-triphosphate:oxydized-thioredoxin 2'-oxidoreductase (EC 1.17.4.2), encoded by TEU_RS00845.

Genes: purB, TEU_RS10375, purE, TEU_RS00845, purF, ndk, TEU_RS09755, TEU_RS08660, TEU_RS03655, TEU_RS09295, purC, TEU_RS00650, TEU_RS09300, TEU_RS09305, TEU_RS00205, purD, cyaB, purM, guaB, purQ, purS, purL, arcC